1,6-anhydro-N-acetylmuramate degradation in Notoacmeibacter ruber

Class: Amino-sugar metabolism. Proteins placed by automatic annotation (unreviewed entries).

Member: anhydro-N-acetylmuramic acid kinase (EC 2.7.1.170). Genes: anmK (D8780_05650, A0A3L7JIH8)
  1,6-anhydro-N-acetyl-beta-muramate + ATP + H2O = N-acetyl-D-muramate 6-phosphate + ADP + H(+) [RHEA:24952]
